# Starch and sucrose metabolism - Flavobacterium columnare
KEGG pathway fco00500
Organism: Flavobacterium columnare (Prokaryotes > Bacteria > Bacteroidota > Flavobacterium)
Derived from the reference map by orthology, which does not show that the pathway is active here.
Class: Metabolism > Carbohydrate metabolism

## Reactions
* ADP-glucose => Amylose. ADP-glucose + Amylose <=> ADP + Amylose (R02421, EC 2.4.1.21). Catalysed by starch synthase: FCOL_13415.
* D-Glucose 1-phosphate <=> D-Glucose 6-phosphate (R08639, EC 5.4.2.2). Catalysed by phosphoglucomutase: FCOL_04925.
* D-Glucose 6-phosphate <=> D-Fructose 6-phosphate (R00771, EC 5.3.1.9). Catalysed by glucose-6-phosphate isomerase: pgi (FCOL_09980).
